Pathway: Peroxisome - Callithrix jacchus (white-tufted-ear marmoset)
KEGG pathway cjc04146
Organism: Callithrix jacchus (white-tufted-ear marmoset) (Eukaryotes > Animals > Mammals > Primates)
Projected from a reference pathway through KEGG orthologs, so not all of it need apply to this organism.
Class: Cellular Processes > Transport and catabolism

Interactions and regulation (reference wiring, genes placed by orthology)
Key: -> activation, -| inhibition, => induced expression, =| repressed expression, --- binding, -+- dissociation, ..> indirect effect, -/- lost interaction, ... state change.
PEX1 is linked to PEX6 (relation type not given)
PEX6 is linked to PEX26 (relation type not given)
PEX7 is linked to PEX5/PEX5L (relation type not given)
PEX5/PEX5L is linked to PEX14 (relation type not given)
PEX13 is linked to PEX14 (relation type not given)

Genes
IDH2 (100391590): isocitrate dehydrogenase [NADP], mitochondrial [K00031; EC 1.1.1.42]
IDH1 (100414768): isocitrate dehydrogenase [NADP] cytoplasmic [K00031; EC 1.1.1.42]
XDH (100414932): xanthine dehydrogenase\/oxidase isoform X1 [K00106; EC 1.17.1.4, 1.17.3.2]
ACOX3 (100394823): LOW QUALITY PROTEIN: peroxisomal acyl-coenzyme A oxidase 3 [K00232; EC 1.3.3.6]
ACOX1 (100401745): peroxisomal acyl-coenzyme A oxidase 1 isoform X1 [K00232; EC 1.3.3.6]
DDO (100396876): D-aspartate oxidase isoform X9 [K00272; EC 1.4.3.1]
DAO (100414426): D-amino-acid oxidase isoform X2 [K00273; EC 1.4.3.3]
PIPOX (100401986): peroxisomal sarcosine oxidase isoform X1 [K00306; EC 1.5.3.1, 1.5.3.7]
PAOX (100391148): peroxisomal N(1)-acetyl-spermine\/spermidine oxidase isoform X1 [K00308; EC 1.5.3.13]
PHYH (100394030): phytanoyl-CoA dioxygenase, peroxisomal [K00477; EC 1.14.11.18]
CRAT (100391765): carnitine O-acetyltransferase isoform X1 [K00624; EC 2.3.1.7]
GNPAT (100414247): dihydroxyacetone phosphate acyltransferase isoform X1 [K00649; EC 2.3.1.42]
100394190: LOW QUALITY PROTEIN: acyl-coenzyme A amino acid N-acyltransferase 1-like [K00659; EC 2.3.1.65, 3.1.2.27, 3.1.2.2]
BAAT (100396712): bile acid-CoA:amino acid N-acyltransferase isoform X1 [K00659; EC 2.3.1.65, 3.1.2.27, 3.1.2.2]
AGPS (100395942): alkyldihydroxyacetonephosphate synthase, peroxisomal isoform X1 [K00803; EC 2.5.1.26]
AGXT (100390388): alanine--glyoxylate aminotransferase isoform X1 [K00830; EC 2.6.1.44, 2.6.1.45, 2.6.1.51]
MVK (100394520): mevalonate kinase isoform X6 [K00869; EC 2.7.1.36]
MLYCD (100395789): malonyl-CoA decarboxylase, mitochondrial [K01578; EC 4.1.1.9]
HMGCL (100386066): hydroxymethylglutaryl-CoA lyase, mitochondrial isoform X1 [K01640; EC 4.1.3.4]
HMGCLL1 (100406926): 3-hydroxymethyl-3-methylglutaryl-CoA lyase, cytoplasmic isoform X1 [K01640; EC 4.1.3.4]
AMACR (100393605): alpha-methylacyl-CoA racemase isoform X1 [K01796; EC 5.1.99.4]
ACSL1 (100386015): long-chain-fatty-acid--CoA ligase 1 [K01897; EC 6.2.1.3]
ACSL3 (100408902): fatty acid CoA ligase Acsl3 isoform X1 [K01897; EC 6.2.1.3]
ACSL6 (100411250): long-chain-fatty-acid--CoA ligase 6 isoform X3 [K01897; EC 6.2.1.3]
ACSL4 (100411637): long-chain-fatty-acid--CoA ligase 4 isoform X1 [K01897; EC 6.2.1.3]
ACSL5 (100415518): long-chain-fatty-acid--CoA ligase 5 isoform X2 [K01897; EC 6.2.1.3]
NUDT12 (100392635): NAD-capped RNA hydrolase NUDT12 [K03426; EC 3.6.1.22]
NUDT13 (100394175): NAD(P)H pyrophosphatase NUDT13, mitochondrial isoform X1 [K03426; EC 3.6.1.22]
CAT (100388372): catalase [K03781; EC 1.11.1.6]
SOD2 (100410185): superoxide dismutase [Mn], mitochondrial [K04564; EC 1.15.1.1]
SOD1 (100391925): superoxide dismutase [Cu-Zn] [K04565; EC 1.15.1.1]
ABCD1 (100409370): ATP-binding cassette sub-family D member 1 [K05675; EC 7.6.2.4]
ABCD2 (100413459): ATP-binding cassette sub-family D member 2 isoform X1 [K05676; EC 7.6.2.4]
ABCD3 (100406482): ATP-binding cassette sub-family D member 3 isoform X1 [K05677; EC 7.6.2.4]
ABCD4 (100412514): lysosomal cobalamin transporter ABCD4 isoform X4 [K05678; EC 7.6.2.8]
CROT (100399460): peroxisomal carnitine O-octanoyltransferase isoform X1 [K05940; EC 2.3.1.137]
PEX2 (100385647): peroxisome biogenesis factor 2 isoform X2 [K06664; EC 2.3.2.27, 2.3.2.36]
100391255: 3-ketoacyl-CoA thiolase, peroxisomal-like [K07513; EC 2.3.1.16]
ACAA1 (100412554): 3-ketoacyl-CoA thiolase, peroxisomal isoform X3 [K07513; EC 2.3.1.16]
EHHADH (100395397): peroxisomal bifunctional enzyme isoform X1 [K07514; EC 4.2.1.17, 1.1.1.35, 5.3.3.8]
PECR (100398477): peroxisomal trans-2-enoyl-CoA reductase [K07753; EC 1.3.1.38]
EPHX2 (100402999): bifunctional epoxide hydrolase 2 isoform X1 [K08726; EC 3.3.2.10, 3.1.3.76]
SLC27A2 (100406495): long-chain fatty acid transport protein 2 [K08746; EC 6.2.1.-, 6.2.1.3]
SCP2 (100388218): sterol carrier protein 2 isoform X1 [K08764; EC 2.3.1.176]
ACOX2 (100404475): peroxisomal acyl-coenzyme A oxidase 2 isoform X1 [K10214; EC 1.17.99.3]
100402504: dehydrogenase/reductase SDR family member 4 [K11147; EC 1.1.-.-]
100388856: LOW QUALITY PROTEIN: peroxiredoxin-5, mitochondrial [K11187; EC 1.11.1.24]
PRDX5 (100413953): peroxiredoxin-5, mitochondrial [K11187; EC 1.11.1.24]
HAO2 (100404433): 2-Hydroxyacid oxidase 2 isoform X2 [K11517; EC 1.1.3.15]
HAO1 (100408623): 2-Hydroxyacid oxidase 1 isoform X1 [K11517; EC 1.1.3.15]
ACOT8 (100412346): acyl-coenzyme A thioesterase 8 isoform X1 [K11992; EC 3.1.2.27]
HACL1 (100385052): 2-hydroxyacyl-CoA lyase 1 isoform X5 [K12261; EC 4.1.2.63]
HSD17B4 (100390100): peroxisomal multifunctional enzyme type 2 isoform X1 [K12405; EC 1.1.1.-, 4.2.1.107, 4.2.1.119]
ECH1 (100393277): LOW QUALITY PROTEIN: delta(3,5)-Delta(2,4)-dienoyl-CoA isomerase, mitochondrial [K12663; EC 5.3.3.21]
DECR2 (100393816): peroxisomal 2,4-dienoyl-CoA reductase [(3E)-enoyl-CoA-producing] isoform X2 [K13237; EC 1.3.1.124]
ECI2 (100412334): enoyl-CoA delta isomerase 2 isoform X1 [K13239; EC 5.3.3.8]
NOS2 (100403192): nitric oxide synthase, inducible isoform X1 [K13241; EC 1.14.13.39]
PMVK (100387923): phosphomevalonate kinase isoform X2 [K13273; EC 2.7.4.2]
PRDX1 (100399691): peroxiredoxin-1 [K13279; EC 1.11.1.24]
GSTK1 (100403214): glutathione S-transferase kappa 1 isoform X1 [K13299; EC 2.5.1.18]
PEX16 (100405528): peroxin-16 [K13335]
PEX3 (100406324): peroxisomal biogenesis factor 3 isoform X1 [K13336]
PEX19 (103789050): peroxin-19 [K13337]
PEX1 (100403090): peroxisomal ATPase PEX1 isoform X1 [K13338; EC 3.6.4.-]
PEX6 (100413409): peroxisome biogenesis factor 6 [K13339; EC 3.6.4.-]
PEX26 (100400587): peroxin-26 [K13340]
PEX7 (100406688): peroxin-7 [K13341]
PEX5 (100388227): peroxisomal biogenesis factor 5 isoform X5 [K13342]
PEX5L (100398178): LOW QUALITY PROTEIN: PEX5-related protein [K13342]
PEX14 (100403205): peroxisomal membrane protein PEX14 isoform X1 [K13343]
PEX13 (100412899): peroxin-13 [K13344]
PEX12 (100413780): LOW QUALITY PROTEIN: peroxisome assembly protein 12 [K13345]
PEX10 (100395841): peroxisome biogenesis factor 10 isoform X3 [K13346; EC 2.3.2.27]
PXMP2 (100410119): peroxisomal membrane protein 2 [K13347]
MPV17L2 (100400014): protein Mpv17 [K13348]
MPV17 (100403969): protein Mpv17 [K13348]
MPV17L (100393212): Mpv17-like protein [K13349]
PXMP4 (100413900): peroxisomal membrane protein 4 [K13350]
PEX11A (100406709): peroxin-11A [K13351]
PEX11B (100400117): peroxin-11B [K13352]
PEX11G (100406807): peroxin-11C [K13353]
SLC25A17 (100394199): solute carrier family 25 (peroxisomal adenine nucleotide transporter), member 17 [K13354]
NUDT19 (100404746): LOW QUALITY PROTEIN: acyl-coenzyme A diphosphatase NUDT19 [K13355; EC 3.6.1.77]
FAR1 (100399954): fatty acyl-CoA reductase 1 isoform X1 [K13356; EC 1.2.1.84]
FAR2 (118144151): fatty acyl-CoA reductase 2 [K13356; EC 1.2.1.84]
NUDT7 (100412454): peroxisomal coenzyme A diphosphatase NUDT7 isoform X1 [K17879; EC 3.6.1.77]
